Gut microbiome atlas model msp_1270: Folate biosynthesis
Organism: unclassified Lachnospiraceae (metagenomic species pangenome msp_1270)
8 reactions.
The model file names no subsystems; reactions are grouped by the subsystem or pathway that their identifiers have in BiGG, VMH, KEGG or MetaCyc, so a group may be only a fragment of its pathway.

- H2O + GTP -> Formamidopyrimidine nucleoside triphosphate in the cytosol. GTP 7,8-8,9-dihydrolase (EC 3.5.4.16), no gene assigned.
- H2O + Formamidopyrimidine nucleoside triphosphate <-> Formate + H+ + 2,5-Diaminopyrimidine nucleoside triphosphate in the cytosol. Formamidopyrimidine nucleoside triphosphate 7,8-8,9-dihydrolase (EC 3.5.4.16), no gene assigned.
- 2,5-Diaminopyrimidine nucleoside triphosphate <-> 2,5-Diamino-6-(5'-triphosphoryl-3',4'-trihydroxy-2'-oxopentyl)- amino-4-oxopyrimidine in the cytosol. GTP 7,8-8,9-dihydrolase (EC 3.5.4.16, 6.-.-.-), no gene assigned.
- 2,5-Diamino-6-(5'-triphosphoryl-3',4'-trihydroxy-2'-oxopentyl)- amino-4-oxopyrimidine -> H2O + 7,8-Dihydroneopterin 3'-triphosphate in the cytosol. 2-Amino-4-hydroxy-6-(erythro-1,2,3-trihydroxypropyl) (EC 3.5.4.16), no gene assigned.
- 7,8-Dihydroneopterin 3'-triphosphate <-> H+ + Triphosphate + 6-Pyruvoyltetrahydropterin in the cytosol. 2-Amino-4-hydroxy-6-(erythro-1,2,3-trihydroxypropyl) (EC 4.2.3.12), no gene assigned.
- 3 H2O + 7,8-Dihydroneopterin 3'-triphosphate -> 3 Phosphate + 3 H+ + Dihydroneopterin in the cytosol. 2-Amino-4-hydroxy-6-(erythro-1,2,3-trihydroxypropyl) (EC 3.1.3.1), no gene assigned.
- ATP + L-Glutamate + Tetrahydrofolate -> ADP + Phosphate + H+ + THF-L-glutamate in the cytosol. Tetrahydrofolate:L-glutamate gamma-ligase (ADP-forming) (EC 6.3.2.17), no gene assigned.
- ATP + L-Glutamate + Dihydropteroate -> ADP + Phosphate + H+ + Dihydrofolate in the cytosol. 7,8-dihydropteroate:L-glutamate ligase (ADP-forming) (EC 6.3.2.12, 6.3.2.17), no gene assigned.